Hydrogen sulfide biosynthesis in Agrobacterium fabrum str. C58

Class: Sulfur metabolism. Proteins placed by automatic annotation (unreviewed entries).

Sub-pathway: hydrogen sulfide from sulfite (NADPH route)
Step 1 of 1: assimilatory sulfite reductase (NADPH) (EC 1.8.1.2). Genes: cysJ (Atu0146, A9CKN2)
  hydrogen sulfide + 3 NADP(+) + 3 H2O = sulfite + 3 NADPH + 4 H(+) [RHEA:13801]
